Mycolic acid biosynthesis in Streptomyces bauhiniae

Class: Lipid metabolism. Proteins placed by automatic annotation (unreviewed entries).

Member: enoyl-[acyl-carrier-protein] reductase (NADH) (EC 1.3.1.9). Genes: fabI (E5083_10125, A0A4Z1D6E9)
  a 2,3-saturated acyl-[ACP] + NAD(+) = a (2E)-enoyl-[ACP] + NADH + H(+) [RHEA:10240]
